One subsystem of EMBL GEMs Lactobacillus nagelii DSM 13675, a genome-scale metabolic model of Lactobacillus nagelii DSM 13675: 3 reactions and 3 genes.
The model file names no subsystems; reactions are grouped by the subsystem or pathway that their identifiers have in BiGG, VMH, KEGG or MetaCyc, so a group may be only a fragment of its pathway.

reaction | equation | compartment | EC | gene rule | PMID
Adenylate kinase (Inorganic triphosphate) | AMP + Inorganic triphosphate <-> ADP + Diphosphate | cytosol | 2.7.4.3 | G6O73_RS08715 | -
CMP deaminase | CMP + H+ + H2O -> Ammonium + UMP | cytosol | 3.5.4.12 | G6O73_RS02540 | -
CTP synthase  NH3 | ATP + Ammonium + UTP -> ADP + CTP + 2 H+ + Phosphate | cytosol | 6.3.4.2 | G6O73_RS08205 | -

Subsystem: Nucleotide Metabolism